One subsystem of EMBL GEMs Acinetobacter rudis DSM 24031, a genome-scale metabolic model of Acinetobacter rudis DSM 24031: 24 reactions and 18 genes.
The model file names no subsystems; reactions are grouped by the subsystem or pathway that their identifiers have in BiGG, VMH, KEGG or MetaCyc, so a group may be only a fragment of its pathway.

- D-Arabinose 5-phosphate + H2O + Phosphoenolpyruvate => 3-Deoxy-D-manno-octulosonate 8-phosphate + Phosphate in the cytosol. 3-deoxy -D-manno-octulosonic -acid 8-phosphate synthase (EC 2.5.1.55), encoded by WP_016656775.1.
- H2O + 3-Deoxy-D-manno-octulosonate 8-phosphate => 3-Deoxy-D-manno-2-octulosonate + Phosphate in the cytosol. 3-deoxy-manno-octulosonate-8-phosphatase (EC 3.1.3.45), encoded by WP_016655691.1.
- CTP + 3-Deoxy-D-manno-2-octulosonate => CMP-3-deoxy-D-manno-octulosonate + Diphosphate in the cytosol. 3-deoxy-manno-octulosonate cytidylyltransferase (EC 2.7.7.38), encoded by WP_016656073.1.
- CMP-3-deoxy-D-manno-octulosonate + 2,3,2'3'-Tetrakis(beta-hydroxymyristoyl)-D-glucosaminyl-1,6-beta-D-glucosamine 1,4'-bisphosphate => CMP + H+ + KDO-lipid IV(A) in the cytosol. 3-deoxy-D-manno-octulosonic acid transferase (EC 2.4.99.12), encoded by WP_016654656.1.
- CMP-3-deoxy-D-manno-octulosonate + KDO-lipid IV(A) => CMP + H+ + KDO(2)-lipid IV(A) in the cytosol. 3-deoxy-D-manno-octulosonic acid transferase (EC 2.4.99.13), encoded by WP_016654656.1.
- Dodecanoyl-ACP (n-C12:0ACP) + KDO(2)-lipid IV(A) => Acyl carrier protein + KDO(2)-lipid IV(A) with laurate in the cytosol. Endotoxin Synthesis (lauroyl transferase) (EC 2.3.1.241), encoded by WP_016656929.1 or WP_016657564.1.
- (R)-3-Hydroxytetradecanoyl-[acyl-carrier protein] + UDP-N-acetyl-D-glucosamine <=> Acyl carrier protein + UDP-3-O-(3-hydroxytetradecanoyl)-N-acetylglucosamine in the cytosol. UDP-N-acetylglucosamine acyltransferase (EC 2.3.1.129), encoded by WP_016656648.1 or (WP_016655185.1 and WP_016656648.1).
- H2O + UDP-3-O-(3-hydroxytetradecanoyl)-N-acetylglucosamine => Acetate + UDP-3-O-(3-hydroxytetradecanoyl)-D-glucosamine in the cytosol. UDP-3-O-acetylglucosamine deacetylase (EC 3.5.1.108), encoded by WP_040331001.1.
- (R)-3-Hydroxytetradecanoyl-[acyl-carrier protein] + UDP-3-O-(3-hydroxytetradecanoyl)-D-glucosamine => Acyl carrier protein + H+ + UDP-2,3-bis(3-hydroxytetradecanoyl)glucosamine in the cytosol. UDP-3-O-(3-hydroxymyristoyl)glucosamine acyltransferase (EC 2.3.1.191), encoded by WP_016656650.1.
- 2,3-Bis(3-hydroxytetradecanoyl)-beta-D-glucosaminyl 1-phosphate + UDP-2,3-bis(3-hydroxytetradecanoyl)glucosamine => H+ + Lipid A Disaccharide + UDP in the cytosol. Lipid A disaccaride synthase (EC 2.4.1.182), encoded by WP_040331222.1.
- ATP + Lipid A Disaccharide => ADP + H+ + 2,3,2'3'-Tetrakis(beta-hydroxymyristoyl)-D-glucosaminyl-1,6-beta-D-glucosamine 1,4'-bisphosphate in the cytosol. Tetraacyldisaccharide 4'kinase (EC 2.7.1.130), encoded by WP_016656072.1.
- H2O + UDP-2,3-bis(3-hydroxytetradecanoyl)glucosamine => 2 H+ + 2,3-Bis(3-hydroxytetradecanoyl)-beta-D-glucosaminyl 1-phosphate + UMP in the cytosol. UDP-sugar hydrolase (EC 3.6.1.54), encoded by WP_016656802.1.
- KDO(2)-lipid IV(A) with laurate + Myristoyl-ACP (n-C14:0ACP) => Acyl carrier protein + KDO(2)-lipid (A) in the cytosol. Endotoxin Synthesis (myristoyl transferase) (EC 2.3.1.243), no gene assigned.
- ATP [cytosol] + H2O [cytosol] + KDO(2)-lipid (A) [cytosol] => ADP [cytosol] + H+ [cytosol] + Phosphate [cytosol] + KDO(2)-lipid (A) [periplasm]. Lipid A transport via ABC system (periplasm), encoded by WP_016656454.1 or WP_016657747.1.
- KDO(2)-lipid (A) + Phosphatidylethanolamine (dihexadec-9enoyl, n-C16:1) => 1,2-Diacyl-sn-glycerol (dihexadec-9-enoyl, n-C16:1) + Phosphoethanolamine KDO(2)-lipid (A) in the periplasm. Phosphoethanolamine transferase (c-C16:1), encoded by WP_016655092.1 or WP_016657109.1.
- Phosphoethanolamine KDO(2)-lipid (A) [periplasm] => Phosphoethanolamine KDO(2)-lipid (A) [extracellular space]. Phosphoethanolamine lipid A transport via vector (periplasm to extracellular), no gene assigned.
- Cis-hexadec-9-enoyl-[acyl-carrier protein] (n-C16:1) + KDO(2)-lipid IV(A) => Acyl carrier protein + KDO(2)-lipid IV(A) with palmitoleoyl in the cytosol. Endotoxin Synthesis (palmitoleoyl ACP), encoded by WP_016655656.1.
- KDO(2)-lipid IV(A) with palmitoleoyl + Myristoyl-ACP (n-C14:0ACP) => Acyl carrier protein + Cold adapted KDO(2)-lipid (A) in the cytosol. Endotoxin Synthesis (myristoyl transferase), no gene assigned.
- ATP [cytosol] + H2O [cytosol] + Cold adapted KDO(2)-lipid (A) [cytosol] => ADP [cytosol] + H+ [cytosol] + Phosphate [cytosol] + Cold adapted KDO(2)-lipid (A) [periplasm]. Lipid (cold) A transport via ABC system (periplasm), encoded by WP_016656454.1 or WP_016657747.1.
- Cold adapted KDO(2)-lipid (A) [periplasm] => Cold adapted KDO(2)-lipid (A) [extracellular space]. Cold lipid A transport via vector (periplasm to extracellular), no gene assigned.
- Undecaprenyl phosphate + UDPgalactose => UMP + Undecaprenyl-diphosphate-galactose in the cytosol. Galactosyltransferase LPS O antigen biosynthesis, no gene assigned.
- DTDP-L-rhamnose + Undecaprenyl-diphosphate-galactose => DTDP + H+ + Undecaprenyl-diphosphate-galactose-rhamnose in the cytosol. Rhamnosyl transferase LPS O antigen biosynthesis, no gene assigned.
- GDP-D-mannose + Undecaprenyl-diphosphate-galactose-rhamnose => GDP + H+ + Undecaprenyl-diphosphate-galactose-rhamnose-mannose in the cytosol. Mannosyl transferase LPS O antigen biosynthesis, no gene assigned.
- Undecaprenyl-diphosphate-galactose-rhamnose-mannose + CDP-abequose => CDP + H+ + Undecaprenyl diphosphate galactose-rhamnose-mannose-abequose in the cytosol. Abequosyl transferase LPS O antigen biosynthesis, no gene assigned.

Subsystem: Lipopolysaccharide Biosynthesis / Recycling